# Valine, leucine and isoleucine biosynthesis - Allochromatium tepidum
KEGG pathway atep00290
Organism: Allochromatium tepidum (Prokaryotes > Bacteria > other Gammaproteobacteria > Allochromatium)
The steps and any description are KEGG's general ones. This genome's genes are matched to them by orthology.
Class: Metabolism > Amino acid metabolism

Valine/isoleucine biosynthesis, pyruvate => valine / 2-oxobutanoate => isoleucine (module M00019, complete in this genome)
Step 1: Pyruvate => (S)-2-Acetolactate. (S)-2-Acetolactate + CO2 <=> 2 Pyruvate (R00226, EC 2.2.1.6). Catalysed by acetolactate synthase I/II/III large subunit: ilvB-2 (Atep_25600), ilvB (Atep_29110); acetolactate synthase I/III small subunit: ilvH (Atep_29120).
Step 2: (S)-2-Acetolactate <=> 3-Hydroxy-3-methyl-2-oxobutanoic acid (R05071, EC 1.1.1.86). Catalysed by ketol-acid reductoisomerase: ilvC (Atep_29130).
Step 3: 3-Hydroxy-3-methyl-2-oxobutanoic acid <=> (R)-2,3-Dihydroxy-3-methylbutanoate. (R)-2,3-Dihydroxy-3-methylbutanoate + NADP+ <=> 3-Hydroxy-3-methyl-2-oxobutanoic acid + NADPH + H+ (R04440, EC 1.1.1.86). Catalysed by ketol-acid reductoisomerase: ilvC.
- Alternative to steps 2-3: (S)-2-Acetolactate => (R)-2,3-Dihydroxy-3-methylbutanoate. (R)-2,3-Dihydroxy-3-methylbutanoate + NADP+ <=> (S)-2-Acetolactate + NADPH + H+ (R04439, EC 1.1.1.86). Catalysed by ketol-acid reductoisomerase: ilvC.
Step 4: (R)-2,3-Dihydroxy-3-methylbutanoate => 3-Methyl-2-oxobutanoic acid. (R)-2,3-Dihydroxy-3-methylbutanoate <=> 3-Methyl-2-oxobutanoic acid + H2O (R04441, EC 4.2.1.9). Catalysed by dihydroxy-acid dehydratase: ilvD1 (Atep_09000).
Step 5: 3-Methyl-2-oxobutanoic acid => L-Valine. L-Valine + 2-Oxoglutarate <=> 3-Methyl-2-oxobutanoic acid + L-Glutamate (R01214, EC 2.6.1.42). Catalysed by branched-chain amino acid aminotransferase: ilvE (Atep_20440).
Step 6: New starting compound: 2-Oxobutanoate => (S)-2-Aceto-2-hydroxybutanoate. Pyruvate + 2-Oxobutanoate <=> (S)-2-Aceto-2-hydroxybutanoate + CO2 (R08648, EC 2.2.1.6). Catalysed by acetolactate synthase I/II/III large subunit: ilvB-2, ilvB; acetolactate synthase I/III small subunit: ilvH.
Step 7: (S)-2-Aceto-2-hydroxybutanoate <=> (R)-3-Hydroxy-3-methyl-2-oxopentanoate (R05069, EC 1.1.1.86). Catalysed by ketol-acid reductoisomerase: ilvC.
Step 8: (R)-3-Hydroxy-3-methyl-2-oxopentanoate <=> (R)-2,3-Dihydroxy-3-methylpentanoate. (R)-2,3-Dihydroxy-3-methylpentanoate + NADP+ <=> (R)-3-Hydroxy-3-methyl-2-oxopentanoate + NADPH + H+ (R05068, EC 1.1.1.86). Catalysed by ketol-acid reductoisomerase: ilvC.
Step 9: (R)-2,3-Dihydroxy-3-methylpentanoate => (S)-3-Methyl-2-oxopentanoic acid. (R)-2,3-Dihydroxy-3-methylpentanoate <=> (S)-3-Methyl-2-oxopentanoic acid + H2O (R05070, EC 4.2.1.9). Catalysed by dihydroxy-acid dehydratase: ilvD1.
Step 10: (S)-3-Methyl-2-oxopentanoic acid => L-Isoleucine. L-Isoleucine + 2-Oxoglutarate <=> (S)-3-Methyl-2-oxopentanoic acid + L-Glutamate (R02199, EC 2.6.1.42). Catalysed by branched-chain amino acid aminotransferase: ilvE.

Isoleucine biosynthesis, pyruvate => 2-oxobutanoate (module M00535, complete in this genome)
Step 1: Pyruvate => (R)-2-Methylmalate. Acetyl-CoA + Pyruvate + H2O <=> (R)-2-Methylmalate + CoA (R07399, EC 2.3.3.21). Catalysed by (R)-citramalate synthase: leuA_1 (Atep_02290).
Step 2: (R)-2-Methylmalate => 2-Methylmaleate. (R)-2-Methylmalate <=> 2-Methylmaleate + H2O (R03896, EC 4.2.1.35). Catalysed by 3-isopropylmalate/(R)-2-methylmalate dehydratase large subunit: leuC (Atep_19680); 3-isopropylmalate/(R)-2-methylmalate dehydratase small subunit: leuD (Atep_19670).
Step 3: 2-Methylmaleate => D-erythro-3-Methylmalate. 2-Methylmaleate + H2O <=> D-erythro-3-Methylmalate (R03898, EC 4.2.1.35). Catalysed by 3-isopropylmalate/(R)-2-methylmalate dehydratase large subunit: leuC; 3-isopropylmalate/(R)-2-methylmalate dehydratase small subunit: leuD.
Step 4: D-erythro-3-Methylmalate => 2-Oxobutanoate. 2-Oxobutanoate + CO2 + NADH + H+ <=> D-erythro-3-Methylmalate + NAD+ (R00994, EC 1.1.1.85). Catalysed by 3-isopropylmalate dehydrogenase: leuB (Atep_19640).

Leucine biosynthesis, 2-oxoisovalerate => 2-oxoisocaproate (module M00432, complete in this genome)
Step 1: 3-Methyl-2-oxobutanoic acid + Acetyl-CoA => alpha-Isopropylmalate. alpha-Isopropylmalate + CoA <=> Acetyl-CoA + 3-Methyl-2-oxobutanoic acid + H2O (R01213, EC 2.3.3.13). Catalysed by 2-isopropylmalate synthase: leuA-2 (Atep_08640), leuA_2 (Atep_18590).
Step 2: alpha-Isopropylmalate <=> (2R,3S)-3-Isopropylmalate. alpha-Isopropylmalate <=> 2-Isopropylmaleate + H2O (R03968, EC 4.2.1.33). Catalysed by 3-isopropylmalate/(R)-2-methylmalate dehydratase large subunit: leuC; 3-isopropylmalate/(R)-2-methylmalate dehydratase small subunit: leuD. Then: (2R,3S)-3-Isopropylmalate <=> 2-Isopropylmaleate + H2O (R04001, EC 4.2.1.33). Catalysed by 3-isopropylmalate/(R)-2-methylmalate dehydratase large subunit: leuC; 3-isopropylmalate/(R)-2-methylmalate dehydratase small subunit: leuD.
Step 3: (2R,3S)-3-Isopropylmalate => 4-Methyl-2-oxopentanoate. (2R,3S)-3-Isopropylmalate + NAD+ <=> (2S)-2-Isopropyl-3-oxosuccinate + NADH + H+ (R04426, EC 1.1.1.85). Catalysed by 3-isopropylmalate dehydrogenase: leuB. Then: 4-Methyl-2-oxopentanoate + CO2 <=> (2S)-2-Isopropyl-3-oxosuccinate (R01652). Non-enzymatic.

Further reactions
- L-Threonine => 2-Oxobutanoate. L-Threonine <=> 2-Oxobutanoate + Ammonia (R00996, EC 4.3.1.19). Catalysed by threonine dehydratase: ilvA1 (Atep_19130).
- L-Leucine <=> 4-Methyl-2-oxopentanoate. L-Leucine + 2-Oxoglutarate <=> 4-Methyl-2-oxopentanoate + L-Glutamate (R01090, EC 2.6.1.42). Catalysed by branched-chain amino acid aminotransferase: ilvE.

Modules complete in this genome
- Valine/isoleucine biosynthesis, pyruvate => valine / 2-oxobutanoate => isoleucine (M00019)
- Isoleucine biosynthesis, pyruvate => 2-oxobutanoate (M00535)
- Isoleucine biosynthesis, threonine => 2-oxobutanoate => isoleucine (M00570)
- Leucine biosynthesis, 2-oxoisovalerate => 2-oxoisocaproate (M00432)
